Oxidative phosphorylation in Paenibacillus glucanolyticus

Class: Energy metabolism. Proteins placed by automatic annotation (unreviewed entries).

Member: cytochrome-c oxidase (EC 7.1.1.9). Genes: AWU65_13285 (A0A163MHV7)
  4 Fe(II)-[cytochrome c] + O2 + 8 H(+)(in) = 4 Fe(III)-[cytochrome c] + 2 H2O + 4 H(+)(out) [RHEA:11436]
Member: cytochrome-c oxidase (EC 7.1.1.9). Genes: AWU65_02155 (A0A163GA85), AWU65_21885 (A0A163LRR8)
  4 Fe(II)-[cytochrome c] + O2 + 8 H(+)(in) = 4 Fe(III)-[cytochrome c] + 2 H2O + 4 H(+)(out) [RHEA:11436]
  2 a quinol + O2 = 2 a quinone + 2 H2O [RHEA:55376]
